Organism: Thellungiella parvula
Source: PlantRegMap
Method: promoter scan with the factor's binding motif, no further support

Genes with the motif in their promoter (187):
Tp3g07610, Tp1g28050, Tp6g39990, Tp2g05670, Tp2g09730, Tp6g03080, Tp1g20900, Tp7g27320, Tp1g24950, Tp6g00230, Tp1g19900, Tp3g21410, Tp5g35230, Tp1g13260, Tp7g13050, Tp6g21000, Tp6g36350, Tp1g20560, Tp3g00970, Tp7g31860, Tp6g38130, Tp7g16750, Tp1g38530, Tp7g00130, Tp7g33170,
Tp7g21150, Tp7g30830, Tp6g02100, Tp7g20350, Tp3g19710, Tp2g20450, Tp1g13310, Tp4g22430, Tp5g31170, Tp5g23080, Tp7g24120, Tp4g15710, Tp6g35770, Tp3g08720, Tp2g00920, Tp7g01770, Tp6g33300, Tp1g01920, Tp2g29700, Tp4g10490, Tp1g20940, Tp7g22310, Tp6g31170, Tp3g00680, Tp1g20930,
Tp3g02550, Tp1g10820, Tp4g27530, Tp1g20250, Tp7g05490, Tp3g00690, Tp2g08920, Tp2g14370, Tp7g20640, Tp6g15560, Tp6g29970, Tp6g03880, Tp2g00810, Tp1g34070, Tp7g28960, Tp6g32960, Tp7g12120, Tp6g07900, Tp1g29370, Tp2g18600, Tp2g13030, Tp3g22330, Tp7g00900, Tp4g27540, Tp5g25570,
Tp6g26320, Tp1g35170, Tp4g14220, Tp1g38260, Tp1g01500, Tp2g12140, Tp6g01930, Tp4g00710, Tp6g08910, Tp1g15070, Tp7g05300, Tp6g27770, Tp3g21420, Tp6g00550, Tp1g15060, Tp7g11650, Tp6g12710, Tp3g14690, Tp1g01910, Tp4g13750, Tp1g36180, Tp5g06730, Tp2g29760, Tp3g07430, Tp6g30440,
Tp6g39780, Tp3g27650, Tp5g00890, Tp4g09940, Tp2g28530, Tp1g38680, Tp7g02190, Tp2g28130, Tp5g12670, Tp6g27820, Tp7g25070, Tp4g08750, Tp6g36270, Tp6g06100, Tp5g10790, Tp3g28110, Tp3g17630, Tp1g00490, Tp6g06480, Tp2g18240, Tp1g03980, Tp5g25990, Tp7g17640, Tp6g25300, Tp2g29690,
Tp1g23780, Tp7g17610, Tp2g22050, Tp7g14710, Tp5g23640, Tp5g04130, Tp7g25130, Tp6g15890, Tp4g14660, Tp4g22410, Tp7g14050, Tp3g10160, Tp6g00340, Tp1g40000, Tp3g18290, Tp4g24720, Tp6g24690, Tp1g27910, Tp5g01180, Tp4g15760, Tp6g31720, Tp7g22900, Tp1g14440, Tp5g35210, Tp5g34490,
Tp7g15710, Tp5g32750, Tp4g21330, Tp1g18650, Tp2g08710, Tp3g03000, Tp1g21780, Tp5g15250, Tp4g19120, Tp5g05870, Tp6g33030, Tp3g02540, Tp6g01790, Tp3g18330, Tp7g31340, Tp2g00330, Tp1g17500, Tp6g09560, Tp1g20070, Tp2g28270, Tp7g19650, Tp3g15800, Tp5g27790, Tp1g40330, Tp2g29260,
Tp2g23170, Tp1g13590, Tp2g23390, Tp2g16770, Tp2g22360, Tp7g22660, Tp7g25060, Tp4g29330, Tp1g14150, Tp7g22260, Tp2g06550, Tp6g24120

Regulon: Tp6g14990 targets
